LPS O-antigen biosynthesis in Simiduia aestuariiviva

Class: Bacterial outer membrane biogenesis. Proteins placed by automatic annotation (unreviewed entries).

Member: dTDP-4-dehydrorhamnose reductase (EC 1.1.1.133). Genes: FHS30_001556 (A0A839UKK3), FHS30_003226 (A0A839UQE9), FHS30_003318 (A0A839UTQ1)
  dTDP-beta-L-rhamnose + NADP(+) = dTDP-4-dehydro-beta-L-rhamnose + NADPH + H(+) [RHEA:21796]
